Organism: Cucumis sativus L.
Source: MapMan bin assignment (PLAZA 5.0)

Genes assigned to this bin (1):
- CsaV3_3G017010

MapMan bin: Cell cycle organisation > mitosis and meiosis > meiotic recombination > meiotic crossover > class II interference-insensitive crossover pathway > Holliday junction resolvase (SEND1)
Identifier: 13.3.5.5.2.4
Parent bin: Cell cycle organisation > mitosis and meiosis > meiotic recombination > meiotic crossover > class II interference-insensitive crossover pathway
